Vesicle trafficking > endocytic trafficking > ubiquitylated cargo adaptation > ubiquitin adaptor protein (TOL)
Chlamydomonas reinhardtii, MapMan bin assignment (PLAZA 5.0)

Identifier: 22.4.3.1
Parent bin: Vesicle trafficking > endocytic trafficking > ubiquitylated cargo adaptation

Genes assigned to this bin (1):
- CHLRE_06g292000v5 (uncharacterized protein)
